L-methionine biosynthesis via de novo pathway in Polaribacter glomeratus

Class: Amino-acid biosynthesis. Proteins placed by automatic annotation (unreviewed entries).

Sub-pathway: L-homocysteine from O-succinyl-L-homoserine
Step 1 of 1. Genes: metZ (BTO16_09590, A0A2S7WZL8)
  O-succinyl-L-homoserine + hydrogen sulfide = L-homocysteine + succinate [RHEA:27826]

Sub-pathway: L-homoserine from L-aspartate
Step 1 of 3: aspartate kinase (EC 2.7.2.4). Genes: BTO16_10990 (A0A2S7WFN8)
  L-aspartate + ATP = 4-phospho-L-aspartate + ADP [RHEA:23776]
Step 1 of 3: aspartate kinase (EC 2.7.2.4); homoserine dehydrogenase (EC 1.1.1.3). Genes: BTO16_10775 (A0A2S7WFK3), BTO16_09595 (A0A2S7WZ14)
  L-aspartate + ATP = 4-phospho-L-aspartate + ADP [RHEA:23776]
  L-homoserine + NAD(+) = L-aspartate 4-semialdehyde + NADH + H(+) [RHEA:15757]
  L-homoserine + NADP(+) = L-aspartate 4-semialdehyde + NADPH + H(+) [RHEA:15761]
Step 2 of 3: aspartate-semialdehyde dehydrogenase (EC 1.2.1.11). Genes: asd (BTO16_14955, A0A2S7WHQ8)
  L-aspartate 4-semialdehyde + phosphate + NADP(+) = 4-phospho-L-aspartate + NADPH + H(+) [RHEA:24284]
Step 3 of 3: homoserine dehydrogenase (EC 1.1.1.3). Genes: BTO16_03785 (A0A2S7WWT7)
  L-homoserine + NADP(+) = L-aspartate 4-semialdehyde + NADPH + H(+) [RHEA:15761]

Sub-pathway: L-methionine from L-homocysteine (MetH route)
Step 1 of 1: methionine synthase (EC 2.1.1.13). Genes: BTO16_09510 (A0A2S7WYY8)
  (6S)-5-methyl-5,6,7,8-tetrahydrofolate + L-homocysteine = (6S)-5,6,7,8-tetrahydrofolate + L-methionine [RHEA:11172]
